Organism: Candidatus Nitrosocosmicus franklandianus. Proteins placed by automatic annotation (unreviewed entries).

Sub-pathway: AMP from IMP
Step 1 of 2: adenylosuccinate synthase (EC 6.3.4.4). Genes: purA (NFRAN_0762, A0A484IDN2)
  IMP + L-aspartate + GTP = N(6)-(1,2-dicarboxyethyl)-AMP + GDP + phosphate + 2 H(+) [RHEA:15753]
Step 2 of 2: adenylosuccinate lyase (EC 4.3.2.2). Genes: purB (NFRAN_1799, A0A484I8N9)
  (2S)-2-[5-amino-1-(5-phospho-beta-D-ribosyl)imidazole-4-carboxamido]succinate = 5-amino-1-(5-phospho-beta-D-ribosyl)imidazole-4-carboxamide + fumarate [RHEA:23920]
  N(6)-(1,2-dicarboxyethyl)-AMP = fumarate + AMP [RHEA:16853]

Pathway: AMP biosynthesis via de novo pathway (purine metabolism) in Candidatus Nitrosocosmicus franklandianus.
